Nucleotide Salvage Pathway in Fructobacillus ficulneus JCM 12225
Subsystem of EMBL GEMs Fructobacillus ficulneus JCM 12225, a genome-scale metabolic model of Fructobacillus ficulneus JCM 12225. It holds 68 reactions and 31 genes.
The model file names no subsystems; reactions are grouped by the subsystem or pathway that their identifiers have in BiGG, VMH, KEGG or MetaCyc, so a group may be only a fragment of its pathway.

reaction | equation | compartment | EC | gene rule | PMID
23PDE4pp: 2',3'-cyclic-nucleotide phosphodiesterase (CMP) (periplasm) | 2',3'-Cyclic CMP + H2O -> 3'-cmp + H+ | periplasm | 3.1.4.16 | WP_061993775.1 | -
3NTD4pp: 3'-nucleotidase (CMP) (periplasm) | 3'-cmp + H2O -> Cytidine + Phosphate | periplasm | 3.1.3.6 | WP_061993775.1 | -
23PDE7pp: 2',3'-cyclic-nucleotide phosphodiesterase (AMP) (periplasm) | 2',3'-Cyclic AMP + H2O -> 3'-AMP + H+ | periplasm | 3.1.4.16 | WP_061993775.1 | -
3NTD7pp: 3'-nucleotidase (AMP) (periplasm) | 3'-AMP + H2O -> Adenosine + Phosphate | periplasm | 3.1.3.6 | WP_061993775.1 | -
ADK1: Adenylate kinase | AMP + ATP <-> 2 ADP | cytosol | 2.7.4.3 | WP_061993305.1 | -
ADK3: Adentylate kinase (GTP) | AMP + GTP <-> ADP + GDP | cytosol | 2.7.4.4 | WP_061993305.1 | -
ATPHs: ATP amine hydrolysis (spontaneous) | ATP + H+ + H2O -> ITP + Ammonium | cytosol | 3.5.4.18 | none (spontaneous) | -
ADK4: Adentylate kinase (ITP) | AMP + ITP <-> ADP + IDP | cytosol | - | WP_061993305.1 | -
NTP10: Nucleoside-triphosphatase (ITP) | H2O + ITP -> H+ + IDP + Phosphate | cytosol | 3.6.1.5 | WP_061993428.1 | -
NTPP9: Nucleoside triphosphate pyrophosphorylase (itp) | H2O + ITP -> H+ + IMP + Diphosphate | cytosol | 3.6.1.8 | WP_061993394.1 | -
CSND: Cytosine deaminase | Cytosine + H+ + H2O -> Ammonium + Uracil | cytosol | 3.5.4.1 | WP_061992620.1 | -
UPPRT: Uracil phosphoribosyltransferase | 5-Phospho-alpha-D-ribose 1-diphosphate + Uracil -> Diphosphate + UMP | cytosol | 2.4.2.9 | WP_061993482.1 or WP_061993528.1 | -
NTD2: 5'-nucleotidase (UMP) | H2O + UMP -> Phosphate + Uridine | cytosol | 3.1.3.5 | WP_061993682.1 or WP_061993775.1 | -
URIK1: Uridine kinase  ATPUridine | ATP + Uridine -> ADP + H+ + UMP | cytosol | 2.7.1.48 | WP_061993052.1 | -
UMPK: UMP kinase | ATP + UMP <-> ADP + UDP | cytosol | 2.7.4.4 | WP_061993573.1 or WP_061993736.1 | -
URIK2: Uridine kinase (GTP:Uridine) | GTP + Uridine -> GDP + H+ + UMP | cytosol | 2.7.1.48 | WP_061993052.1 | -
CYTK1: Cytidylate kinase (CMP) | ATP + CMP <-> ADP + CDP | cytosol | 2.7.4.25 | WP_061993573.1 | -
RNDR3: Ribonucleoside-diphosphate reductase (CDP) | CDP + Reduced thioredoxin -> DCDP + H2O + Oxidized thioredoxin | cytosol | 1.17.4.1 | WP_061992762.1 or (WP_061993252.1 and WP_061993254.1) | -
CYTK2: Cytidylate kinase (dCMP) | ATP + DCMP <-> ADP + DCDP | cytosol | 2.7.4.25 | WP_061993573.1 | -
DADK: Deoxyadenylate kinase | ATP + DAMP <-> ADP + DADP | cytosol | 2.7.4.3 | WP_061993305.1 or WP_061993710.1 | -
GTPHs: GTP amine hydrolysis (spontaneous) | GTP + H+ + H2O -> Ammonium + XTP | cytosol | - | none (spontaneous) | -
NTPP11: Nucleoside triphosphate pyrophosphorylase (xtp) | H2O + XTP -> H+ + Diphosphate + Xanthosine 5'-phosphate | cytosol | 3.6.1.66 | WP_061993394.1 | -
NTD10: 5'-nucleotidase (XMP) | H2O + Xanthosine 5'-phosphate -> Phosphate + Xanthosine | cytosol | 3.1.3.5 | WP_061993775.1 | -
INSH: Inosine hydrolase | H2O + Inosine -> Hypoxanthine + D-Ribose | cytosol | 3.2.2.8 | WP_061992850.1 | -
HXPRT: Hypoxanthine phosphoribosyltransferase (Hypoxanthine) | Hypoxanthine + 5-Phospho-alpha-D-ribose 1-diphosphate -> IMP + Diphosphate | cytosol | 2.4.2.8 | WP_061992792.1 | -
PUNP5: Purine-nucleoside phosphorylase (Inosine) | Inosine + Phosphate <-> Hypoxanthine + Alpha-D-Ribose 1-phosphate | cytosol | 2.4.2.15 | - | -
PUNP3: Purine-nucleoside phosphorylase (Guanosine) | Guanosine + Phosphate <-> Guanine + Alpha-D-Ribose 1-phosphate | cytosol | 2.4.2.15 | - | -
GUAD: Guanine deaminase | Guanine + H+ + H2O -> Ammonium + Xanthine | cytosol | 3.5.4.3 | WP_061992734.1 | -
XPPT: Xanthine phosphoribosyltransferase | 5-Phospho-alpha-D-ribose 1-diphosphate + Xanthine -> Diphosphate + Xanthosine 5'-phosphate | cytosol | 2.4.2.8 | WP_061993261.1 | -
GUAPRT: Guanine phosphoribosyltransferase | Guanine + 5-Phospho-alpha-D-ribose 1-diphosphate -> GMP + Diphosphate | cytosol | 2.4.2.8 | WP_061992792.1 or WP_061993455.1 | -
GK1: Guanylate kinase (GMP:ATP) | ATP + GMP <-> ADP + GDP | cytosol | 2.7.4.8 | WP_061992818.1 or WP_061993127.1 | -
NTD9: 5'-nucleotidase (GMP) | GMP + H2O -> Guanosine + Phosphate | cytosol | 3.1.3.5 | WP_061993775.1 | -
PUNP4: Purine-nucleoside phosphorylase (Deoxyguanosine) | Deoxyguanosine + Phosphate <-> 2-Deoxy-D-ribose 1-phosphate + Guanine | cytosol | 2.4.2.4 | - | -
PUNP2: Purine-nucleoside phosphorylase (Deoxyadenosine) | Deoxyadenosine + Phosphate <-> 2-Deoxy-D-ribose 1-phosphate + Adenine | cytosol | 2.4.2.1 | - | -
ADD: Adenine deaminase | Adenine + H+ + H2O -> Hypoxanthine + Ammonium | cytosol | 3.5.4.2 | WP_061993816.1 | -
ADPT: Adenine phosphoribosyltransferase | Adenine + 5-Phospho-alpha-D-ribose 1-diphosphate -> AMP + Diphosphate | cytosol | 2.4.2.8 | WP_061993092.1 or WP_061993455.1 | -
NDPK2: Nucleoside-diphosphate kinase (ATP:UDP) | ATP + UDP <-> ADP + UTP | cytosol | 2.7.4.6 | - | -
RNTR4: Ribonucleoside triphosphate reductase  UTP | Reduced thioredoxin + UTP -> DUTP + H2O + Oxidized thioredoxin | cytosol | 1.17.4.2 | WP_061992995.1 | -
DUTPDP: DUTP diphosphatase | DUTP + H2O -> DUMP + H+ + Diphosphate | cytosol | 3.6.1.23 | WP_083989211.1 | -
NTD1: 5'-nucleotidase (dUMP) | DUMP + H2O -> Deoxyuridine + Phosphate | cytosol | 3.1.3.89 | WP_061993682.1 or WP_061993775.1 | -
DURIK1: Deoxyuridine kinase (ATP:Deoxyuridine) | ATP + Deoxyuridine -> ADP + DUMP + H+ | cytosol | 2.7.1.21 | WP_061992767.1 | -
TMDS: Thymidylate synthase | DUMP + 5,10-Methylenetetrahydrofolate -> 7,8-Dihydrofolate + DTMP | cytosol | 2.1.1.45 | WP_061992965.1 | -
DTMPK: DTMP kinase | ATP + DTMP <-> ADP + DTDP | cytosol | 2.7.4.9 | WP_061992624.1 | -
NDPK4: Nucleoside-diphosphate kinase (ATP:dTDP) | ATP + DTDP <-> ADP + DTTP | cytosol | 2.7.4.6 | - | -
NTD5: 5'-nucleotidase (dTMP) | DTMP + H2O -> Phosphate + Thymidine | cytosol | 3.1.3.89 | WP_061993682.1 or WP_061993775.1 | -
TMDK1: Thymidine kinase (ATP:thymidine) | ATP + Thymidine -> ADP + DTMP + H+ | cytosol | 2.7.1.21 | WP_061992767.1 | -
URIDK2r: Uridylate kinase (dUMP) | ATP + DUMP <-> ADP + DUDP | cytosol | 2.7.4.9 | WP_061992624.1 or WP_061993573.1 or WP_061993736.1 | -
NNATr: Nicotinate-nucleotide adenylyltransferase | ATP + H+ + Nicotinate D-ribonucleotide <-> Deamino-NAD+ + Diphosphate | cytosol | 2.7.7.18 | - | -
NTD3: 5'-nucleotidase (dCMP) | DCMP + H2O -> Deoxycytidine + Phosphate | cytosol | 3.1.3.89 | WP_061993775.1 | -
NTD4: 5'-nucleotidase (CMP) | CMP + H2O -> Cytidine + Phosphate | cytosol | 3.1.3.91 | WP_061993775.1 | -
CYTDK1: ATP:cytidine 5'-phosphotransferase | ATP + Cytidine -> ADP + CMP + H+ | cytosol | 2.7.1.48 | WP_061993052.1 | -
CYTDK2: Cytidine kinase (GTP) | Cytidine + GTP -> CMP + GDP + H+ | cytosol | 2.7.1.48 | WP_061993052.1 | -
NTD6: 5'-nucleotidase (dAMP) | DAMP + H2O -> Deoxyadenosine + Phosphate | cytosol | 3.1.3.89 | WP_061993775.1 | -
NTD7: 5'-nucleotidase (AMP) | AMP + H2O -> Adenosine + Phosphate | cytosol | 3.1.3.5 | WP_061993775.1 | -
ADNK1: Adenosine kinase | Adenosine + ATP -> ADP + AMP + H+ | cytosol | 2.7.1.74 | WP_061993305.1 or WP_061993854.1 | -
NTP3: Nucleoside-triphosphatase (GTP) | GTP + H2O -> GDP + H+ + Phosphate | cytosol | 3.6.5.6 | WP_061993428.1 | -
NTP5: Nucleoside-triphosphatase (CTP) | CTP + H2O -> CDP + H+ + Phosphate | cytosol | 3.6.1.5 | WP_061993428.1 | -
NTPP2: Nucleoside triphosphate pyrophosphorylase (gtp) | GTP + H2O -> GMP + H+ + Diphosphate | cytosol | 3.6.1.8 | WP_061992953.1 | -
RNDR1: Ribonucleoside-diphosphate reductase (ADP) | ADP + Reduced thioredoxin -> DADP + H2O + Oxidized thioredoxin | cytosol | 1.17.4.1 | WP_061992762.1 | -
RNDR2: Ribonucleoside-diphosphate reductase (GDP) | GDP + Reduced thioredoxin -> DGDP + H2O + Oxidized thioredoxin | cytosol | 1.17.4.1 | WP_061992762.1 or (WP_061993252.1 and WP_061993254.1) | -
DGK1: Deoxyguanylate kinase (dGMP:ATP) | ATP + DGMP <-> ADP + DGDP | cytosol | 2.7.4.8 | WP_061992818.1 or WP_061993127.1 | -
NDPK5: Nucleoside-diphosphate kinase (ATP:dGDP) | ATP + DGDP <-> ADP + DGTP | cytosol | 2.7.4.6 | - | -
NTPP1: Nucleoside triphosphate pyrophosphorylase (dgtp) | DGTP + H2O -> DGMP + H+ + Diphosphate | cytosol | 3.6.1.19 | WP_061992953.1 | -
NTD8: 5'-nucleotidase (dGMP) | DGMP + H2O -> Deoxyguanosine + Phosphate | cytosol | 3.1.3.89 | WP_061993775.1 | -
RNDR4: Ribonucleoside-diphosphate reductase (UDP) | Reduced thioredoxin + UDP -> DUDP + H2O + Oxidized thioredoxin | cytosol | 1.17.4.1 | WP_061992762.1 | -
RNTR1: Ribonucleoside triphosphate reductase  ATP | ATP + Reduced thioredoxin -> DATP + H2O + Oxidized thioredoxin | cytosol | 1.17.4.2 | WP_061992995.1 | -
RNTR2: Ribonucleoside triphosphate reductase  GTP | GTP + Reduced thioredoxin -> DGTP + H2O + Oxidized thioredoxin | cytosol | 1.17.4.2 | WP_061992995.1 | -
RNTR3: Ribonucleoside triphosphate reductase  CTP | CTP + Reduced thioredoxin -> DCTP + H2O + Oxidized thioredoxin | cytosol | 1.17.4.2 | WP_061992995.1 | -